Organism: Physcomitrium patens
Source: MapMan bin assignment (MapMan store resource 542)

Genes assigned to this bin (3):
- pp3c19_7430v3.1
- pp3c21_4300v3.1
- pp3c22_4730v3.1

MapMan bin: Lipid metabolism > fatty acid metabolism > acetyl-CoA carboxylation > polymeric acetyl-CoA carboxylase complex > carboxyltransferase subunit alpha
Identifier: 5.1.3.2.1
Parent bin: Lipid metabolism > fatty acid metabolism > acetyl-CoA carboxylation > polymeric acetyl-CoA carboxylase complex
